N-acetylmuramate degradation in Paludibacter jiangxiensis

Class: Amino-sugar metabolism. Proteins placed by automatic annotation (unreviewed entries).

Member: N-acetylmuramic acid 6-phosphate etherase (EC 4.2.1.126). Genes: murQ (PJIAN_1403, A0A170YHQ6)
  N-acetyl-D-muramate 6-phosphate + H2O = N-acetyl-D-glucosamine 6-phosphate + (R)-lactate [RHEA:26410]
